Pathway: Acarbose and validamycin biosynthesis - Streptomyces rimosus
KEGG pathway srim00525
Organism: Streptomyces rimosus (Prokaryotes > Bacteria > Actinomycetota > Streptomyces)
The steps and any description are KEGG's general ones. This genome's genes are matched to them by orthology.
Class: Metabolism > Biosynthesis of other secondary metabolites

Reactions:
* D-Glucose 1-phosphate => dTDP-glucose. dTTP + D-Glucose 1-phosphate <=> Diphosphate + dTDP-glucose (R02328, EC 2.7.7.24). Catalysed by glucose-1-phosphate thymidylyltransferase: CP984_01880, CP984_03695, CP984_10785.
* dTDP-glucose => dTDP-4-oxo-6-deoxy-D-glucose. dTDP-glucose <=> dTDP-4-oxo-6-deoxy-D-glucose + H2O (R06513, EC 4.2.1.46). Catalysed by dTDP-glucose 4,6-dehydratase: rfbB (CP984_01885), CP984_08335, rfbB (CP984_10780).

Compounds on the reference map, across all species:
D-Glucose 1-phosphate; dTDP-glucose; dTDP-4-amino-4,6-dideoxy-D-glucose; Acarbose; dTDP-4-oxo-6-deoxy-D-glucose; Validamycin A; 2-epi-5-epi-Valiolone; 2-epi-5-epi-Valiolone 7-phosphate; 5-epi-Valiolone 7-phosphate; 5-epi-Valiolone; 2-Keto-5-epi-valiolone; Valienone; Valienone 7-phosphate; Salbostatin; Cetoniacytone A; Validoxylamine A; alpha-D-Sedoheptulopyranose 7-phosphate; Acarbose 7IV-phosphate; 5-epi-Valiolol 7-phosphate; 1-epi-Valienol 7-phosphate; 1,7-Diphospho-1-epi-valienol; NDP-1-epi-valienol 7-phosphate; dTDP-acarviose-7-phosphate; 1-epi-Valienol 1-phosphate; NDP-1-epi-valienol; Salbostatin 6'-phosphate; Validamine 7-phosphate; Validone 7-phosphate; Validoxylamine A 7'-phosphate; 2-Amino-5-epi-valiolone; 2-Aminovalienone; Cetoniacytone B; Validamycin B; Valienol 1-phosphate; GDP-valienol; Valienol 7-phosphate

Related pathways:
* Pentose phosphate pathway; Amino sugar and nucleotide sugar metabolism
